D-glucarate degradation in Lentzea alba

Class: Carbohydrate acid metabolism. Proteins placed by automatic annotation (unreviewed entries).

Sub-pathway: 2,5-dioxopentanoate from D-glucarate
Step 2 of 2: 5-dehydro-4-deoxyglucarate dehydratase (EC 4.2.1.41). Genes: G7043_29240 (A0A7C9VS10), kdgD (G7043_40900, A0A7C9VVV3)
  5-dehydro-4-deoxy-D-glucarate + H(+) = 2,5-dioxopentanoate + CO2 + H2O [RHEA:24608]
